Organism: Hansenula ciferrii. Proteins placed by automatic annotation (unreviewed entries).

Other members. Genes: BN7_1203 (K0KHL1)

Pathway: 7,8-dihydroneopterin triphosphate biosynthesis (cofactor biosynthesis) in Hansenula ciferrii.
